Ectoine biosynthesis in Thalassolituus maritimus

Class: Amine and polyamine biosynthesis. Proteins placed by automatic annotation (unreviewed entries).

Sub-pathway: L-ectoine from L-aspartate 4-semialdehyde
Step 1 of 3: diaminobutyrate--2-oxoglutarate transaminase (EC 2.6.1.76). Genes: SAMN05421686_102384 (A0A1N7K9B7)
  L-2,4-diaminobutanoate + 2-oxoglutarate = L-aspartate 4-semialdehyde + L-glutamate [RHEA:11160]
Step 2 of 3: diaminobutyrate acetyltransferase (EC 2.3.1.178). Genes: ectA (SAMN05421686_102383, A0A1N7K9D3)
  L-2,4-diaminobutanoate + acetyl-CoA = (2S)-4-acetamido-2-aminobutanoate + CoA + H(+) [RHEA:16901]
Step 3 of 3: ectoine synthase (EC 4.2.1.108). Genes: ectC (SAMN05421686_102385, A0A1N7K9F3)
  (2S)-4-acetamido-2-aminobutanoate = L-ectoine + H2O [RHEA:17281]
